Pathway: Histidine metabolism - Akkermansia glycaniphila
KEGG pathway agl00340
Organism: Akkermansia glycaniphila (Prokaryotes > Bacteria > Verrucomicrobiota > Akkermansia)
Projected from a reference pathway through KEGG orthologs, so not all of it need apply to this organism.
Class: Metabolism > Amino acid metabolism

## Histidine biosynthesis, PRPP => histidine (module M00026, partly present)
1. 5-Phospho-alpha-D-ribose 1-diphosphate <=> 1-(5-Phospho-D-ribosyl)-ATP. 1-(5-Phospho-D-ribosyl)-ATP + Diphosphate <=> ATP + 5-Phospho-alpha-D-ribose 1-diphosphate (R01071, EC 2.4.2.17). Catalysed by ATP phosphoribosyltransferase: PYTT_0785.
2. 1-(5-Phospho-D-ribosyl)-ATP => Phosphoribosyl-AMP. Reaction R04035. No gene is listed for this step.
3. Phosphoribosyl-AMP => 5-(5-Phospho-D-ribosylaminoformimino)-1-(5-phosphoribosyl)-imidazole-4-carboxamide. Phosphoribosyl-AMP + H2O <=> 5-(5-Phospho-D-ribosylaminoformimino)-1-(5-phosphoribosyl)-imidazole-4-carboxamide (R04037, EC 3.5.4.19). Catalysed by phosphoribosyl-AMP cyclohydrolase: PYTT_0020.
4. 5-(5-Phospho-D-ribosylaminoformimino)-1-(5-phosphoribosyl)-imidazole-4-carboxamide <=> N-(5'-Phospho-D-1'-ribulosylformimino)-5-amino-1-(5''-phospho-D-ribosyl)-4-imidazolecarboxamide (R04640, EC 5.3.1.16). Catalysed by phosphoribosylformimino-5-aminoimidazole carboxamide ribotide isomerase: PYTT_1678.
5. N-(5'-Phospho-D-1'-ribulosylformimino)-5-amino-1-(5''-phospho-D-ribosyl)-4-imidazolecarboxamide => D-erythro-1-(Imidazol-4-yl)glycerol 3-phosphate. N-(5'-Phospho-D-1'-ribulosylformimino)-5-amino-1-(5''-phospho-D-ribosyl)-4-imidazolecarboxamide + L-Glutamine <=> D-erythro-1-(Imidazol-4-yl)glycerol 3-phosphate + 1-(5'-Phosphoribosyl)-5-amino-4-imidazolecarboxamide + L-Glutamate (R04558, EC 4.3.2.10). Catalysed by imidazole glycerol-phosphate synthase subunit HisF: PYTT_1482; imidazole glycerol-phosphate synthase subunit HisH: PYTT_0262.
6. D-erythro-1-(Imidazol-4-yl)glycerol 3-phosphate => 3-(Imidazol-4-yl)-2-oxopropyl phosphate. D-erythro-1-(Imidazol-4-yl)glycerol 3-phosphate <=> 3-(Imidazol-4-yl)-2-oxopropyl phosphate + H2O (R03457, EC 4.2.1.19). Catalysed by imidazoleglycerol-phosphate dehydratase: PYTT_0261.
7. 3-(Imidazol-4-yl)-2-oxopropyl phosphate <=> L-Histidinol phosphate. L-Histidinol phosphate + 2-Oxoglutarate <=> 3-(Imidazol-4-yl)-2-oxopropyl phosphate + L-Glutamate (R03243, EC 2.6.1.9). Catalysed by histidinol-phosphate aminotransferase: PYTT_1898.
8. L-Histidinol phosphate => L-Histidinol. L-Histidinol phosphate + H2O <=> L-Histidinol + Orthophosphate (R03013, EC 3.1.3.15). Catalysed by histidinol-phosphatase (PHP family): PYTT_2132.
9. L-Histidinol => L-Histidinal. L-Histidinol + NAD+ <=> L-Histidinal + NADH + H+ (R03012, EC 1.1.1.23). Catalysed by histidinol dehydrogenase: PYTT_1274.
10. L-Histidinal => L-Histidine. L-Histidinal + H2O + NAD+ <=> L-Histidine + NADH + H+ (R01163, EC 1.1.1.23). Catalysed by histidinol dehydrogenase: PYTT_1274.
